Cell cycle organisation > cytokinesis > phragmoplast microtubule organization > phragmoplast integrity regulator (Kinesin-12)
Zostera marina, MapMan bin assignment (PLAZA 5.0)

Identifier: 13.4.3.7
Parent bin: Cell cycle organisation > cytokinesis > phragmoplast microtubule organization

Genes assigned to this bin (2):
- Zosma03g18100
- Zosma03g17300
